# Wdr59
Organism: Mus musculus (translated from human by orthology)
Evidence: text mining, prediction, high-throughput screens or automatic expansion of pathway diagrams; not curated as such by hand
Identifier: Q8C0M0
Protein name: GATOR2 complex protein WDR59

Text-mined or predicted regulation:
1. Transcription factors without a cited paper, each regulates transcription of Wdr59: Bmal1, Mxi1, Mybl2, Ncoa3, Thap11, Zfp384, Zhx2 [ReMap, DoRothEA confidence D]; Cebpa, Ctcf, E2f4, Egr1, Esr1, Ets1, Foxa1, Prdm14, Tfap2c [PAZAR, DoRothEA confidence D]; Fos, Stat1 [HOCOMOCO, PAZAR, DoRothEA confidence C]; Hnf4a [HOCOMOCO, JASPAR, PAZAR, DoRothEA confidence C]; Snapc4 [ARACNe-GTEx, ReMap, DoRothEA confidence C]